LPS lipid A biosynthesis in Pontibacter chinhatensis

Class: Bacterial outer membrane biogenesis. Proteins placed by automatic annotation (unreviewed entries).

Member: UDP-3-O-(3-hydroxymyristoyl)glucosamine N-acyltransferase (EC 2.3.1.191). Genes: lpxD (SAMN05421739_102199, A0A1I2QZC0)
  a UDP-3-O-[(3R)-3-hydroxyacyl]-alpha-D-glucosamine + a (3R)-hydroxyacyl-[ACP] = a UDP-2-N,3-O-bis[(3R)-3-hydroxyacyl]-alpha-D-glucosamine + holo-[ACP] + H(+) [RHEA:53836]
